Type II secretion/Type IV pili in Psychrosphaera aestuarii PSC101

Genome GCF_017948405.1 (Gammaproteobacteria); 21 of 27 orthologous groups present.

- FimT, Type IV pilus assembly protein FimT or FimU (COG4970): J9318_RS10795 (WP_210562433.1, 178 aa)
- GspC, Type II secretion system/type IV pili GspC/PulC/PilP protein, contains PDZ domain (COG3031): J9318_RS00760 (WP_210560611.1, 334 aa)
- GspD, Type II/type III secretion systems/type IV pilus secretin GspD/PulD/PilQ/YscC/InvG/EscC/HrcC,GspD/ SctC family (COG1450): J9318_RS00755 (WP_210562319.1, 704 aa), J9318_RS02565 (WP_210560990.1, 559 aa)
- GspE, Type II secretion system/type IV pilus assembly ATPase GspE/PulE/PilB (COG2804): J9318_RS00750 (WP_210560610.1, 524 aa), J9318_RS02580 (WP_210560993.1, 574 aa), J9318_RS12485 (WP_210560218.1, 567 aa)
- GspF, Type II secretion system/type IV pilus membrane platform protein GspF/PulF/PilC (COG1459): J9318_RS00745 (WP_210560609.1, 406 aa), J9318_RS02585 (WP_210560994.1, 405 aa), J9318_RS12480 (WP_210560217.1, 411 aa)
- GspL, Type II secretion system/type IV pilus alignment protein GspL/PulL/PilM (COG4972): J9318_RS02545 (WP_210560986.1, 320 aa), J9318_RS13145 (WP_244731721.1, 347 aa)
- GspM, Type II secretion system/type IV pilus alignment protein GspM/PulM/PilN (COG3166): J9318_RS02550 (WP_210560987.1, 202 aa), J9318_RS13140 (WP_210560333.1, 189 aa)
- GspN, Type II secretion system protein GspN/PulN (COG6001): J9318_RS00705 (WP_210560602.1, 253 aa)
- GspO, Type II secretion system/type IV prepilin peptidase GspO/PulO/PilD (COG1989): J9318_RS12475 (WP_210560216.1, 298 aa)
- GspO, Type II secretion system/type IV prepilin peptidase GspO/PulO/PilD (COG2165): J9318_RS00730 (WP_210560607.1, 138 aa), J9318_RS00735 (WP_210560608.1, 199 aa), J9318_RS00740 (WP_210562318.1, 129 aa), J9318_RS02595 (WP_210560996.1, 187 aa), J9318_RS02605 (WP_210560998.1, 171 aa), J9318_RS02615 (WP_210561000.1, 274 aa), J9318_RS12490 (WP_210560219.1, 162 aa)
- ComE, Type II secretion system/DNA uptake membrane channel ComE/HofQ (COG4796): J9318_RS13125 (WP_210560330.1, 686 aa)
- PulJ, Type II secretion system protein PulJ/XcpW (COG4795): J9318_RS00725 (WP_210560606.1, 232 aa)
- PilO, Type II secretion system/type IV pilus alignment protein PilO (COG3167): J9318_RS02555 (WP_210560988.1, 219 aa), J9318_RS13135 (WP_210560332.1, 202 aa)
- FimV, Type IV pilus assembly protein FimV (COG3170): J9318_RS06240 (WP_210562192.1, 1177 aa)
- PilE, Type IV pilus minor pilin/pseudopilin PilE (COG4968): J9318_RS10800 (WP_244731636.1, 160 aa)
- PilF, Type IV pilus assembly pilotin PilF, contains TPR repeats (COG3063): J9318_RS02135 (WP_210560865.1, 896 aa), J9318_RS10495 (WP_210559880.1, 929 aa), J9318_RS12435 (WP_210560209.1, 638 aa), J9318_RS13570 (WP_210560413.1, 314 aa)
- PilT, Type IV pilus retraction ATPase PilT/PilU (COG2805): J9318_RS06950 (WP_210562309.1, 352 aa)
- PilV, Type IV pilus minor pilin/pseudopilin PilV (COG4967): J9318_RS10820 (WP_210559937.1, 236 aa)
- PilW, Type IV pilus minor pilin/pseudopilin PilW (COG4966): J9318_RS10815 (WP_210562434.1, 292 aa)
- PilX, Type IV pilus assembly protein PilX (COG4726): J9318_RS10810 (WP_210559936.1, 217 aa)
- PilY1, Type IV pilus tip-associated adhesin PilY1 (COG3419): J9318_RS10805 (WP_210559935.1, 1203 aa)
Not found in this genome: EpsS (COG6003), GspS (COG6002), PilA (COG4969), PilJ (COG6004), PilX2 (COG6006), PilY2 (COG6005)
